Organism: Candidatus Accumulibacter regalis. Proteins placed by automatic annotation (unreviewed entries).

Member: preQ1 synthase (EC 1.7.1.13). Genes: queF (AW11_03720, A0A011Q6W9)
  7-aminomethyl-7-carbaguanine + 2 NADP(+) = 7-cyano-7-carbaguanine + 2 NADPH + 3 H(+) [RHEA:13409]
Member: tRNA-guanosine(34) preQ1 transglycosylase (EC 2.4.2.29). Genes: tgt (AW11_01655, A0A011PPF4)
  7-aminomethyl-7-carbaguanine + guanosine(34) in tRNA = 7-aminomethyl-7-carbaguanosine(34) in tRNA + guanine [RHEA:24104]
Member: S-adenosylmethionine:tRNA ribosyltransferase-isomerase (EC 2.4.99.17). Genes: queA (AW11_03202, A0A011NUN5)
  7-aminomethyl-7-carbaguanosine(34) in tRNA + S-adenosyl-L-methionine = epoxyqueuosine(34) in tRNA + adenine + L-methionine + 2 H(+) [RHEA:32155]
Member: epoxyqueuosine reductase (EC 1.17.99.6). Genes: queG (AW11_03819, A0A011Q5L2)
  epoxyqueuosine(34) in tRNA + AH2 = queuosine(34) in tRNA + A + H2O [RHEA:32159]

Pathway: tRNA-queuosine biosynthesis (trna modification) in Candidatus Accumulibacter regalis.
